L-proline biosynthesis in Arthrobacter glacialis

Class: Amino-acid biosynthesis. Proteins placed by automatic annotation (unreviewed entries).

Sub-pathway: L-glutamate 5-semialdehyde from L-glutamate
Step 1 of 2: glutamate 5-kinase (EC 2.7.2.11). Genes: proB (CVS27_09660, A0A2S3ZXK1)
  L-glutamate + ATP = L-glutamyl 5-phosphate + ADP [RHEA:14877]
Step 2 of 2: glutamate-5-semialdehyde dehydrogenase (EC 1.2.1.41). Genes: proA (CVS27_09665, A0A2S3ZWM7)
  L-glutamate 5-semialdehyde + phosphate + NADP(+) = L-glutamyl 5-phosphate + NADPH + H(+) [RHEA:19541]

Sub-pathway: L-proline from L-glutamate 5-semialdehyde
Step 1 of 1: pyrroline-5-carboxylate reductase (EC 1.5.1.2). Genes: proC (CVS27_00930, A0A2S4A199)
  L-proline + NADP(+) = (S)-1-pyrroline-5-carboxylate + NADPH + 2 H(+) [RHEA:14109]
  L-proline + NAD(+) = (S)-1-pyrroline-5-carboxylate + NADH + 2 H(+) [RHEA:14105]
